Organism: Amborella trichopoda
Source: MapMan bin assignment (PLAZA 5.0)

Assembly GTPase (1):
ATR0006G002

Factor (1):
ATR0580G292

Factor (1):
ATR0772G207

Elongation-factor-like regulatory GTPase (1):
ATR0697G189

Factor (1):
ATR1136G011

Factor (1):
ATR0751G119

Factor (2):
ATR0661G444 ATR0661G541

Assembly factor (1):
ATR0693G030

MapMan bin: Protein biosynthesis > ribosome biogenesis > large ribosomal subunit (LSU) > LSU processome > 60S ribosomal subunit cytoplasmic maturation
Identifier: 17.1.2.2.3
Parent bin: Protein biosynthesis > ribosome biogenesis > large ribosomal subunit (LSU) > LSU processome
Child terms with annotated genes: Protein biosynthesis > ribosome biogenesis > large ribosomal subunit (LSU) > LSU processome > 60S ribosomal subunit cytoplasmic maturation > ribosome assembly GTPase (LSG1) (1); Protein biosynthesis > ribosome biogenesis > large ribosomal subunit (LSU) > LSU processome > 60S ribosomal subunit cytoplasmic maturation > maturation factor (REIL) (1); Protein biosynthesis > ribosome biogenesis > large ribosomal subunit (LSU) > LSU processome > 60S ribosomal subunit cytoplasmic maturation > maturation factor (NSA2) (1); Protein biosynthesis > ribosome biogenesis > large ribosomal subunit (LSU) > LSU processome > 60S ribosomal subunit cytoplasmic maturation > elongation-factor-like regulatory GTPase (Efl1) (1); Protein biosynthesis > ribosome biogenesis > large ribosomal subunit (LSU) > LSU processome > 60S ribosomal subunit cytoplasmic maturation > maturation factor (Sdo1) (1); Protein biosynthesis > ribosome biogenesis > large ribosomal subunit (LSU) > LSU processome > 60S ribosomal subunit cytoplasmic maturation > maturation factor (OLI2) (1); Protein biosynthesis > ribosome biogenesis > large ribosomal subunit (LSU) > LSU processome > 60S ribosomal subunit cytoplasmic maturation > maturation factor (GDP1) (2); Protein biosynthesis > ribosome biogenesis > large ribosomal subunit (LSU) > LSU processome > 60S ribosomal subunit cytoplasmic maturation > ribosome assembly factor (eIF6) (1)
